# Lysine biosynthesis - Oceanimonas sp. GK1
KEGG pathway oce00300
Organism: Oceanimonas sp. GK1 (Prokaryotes > Bacteria > other Gammaproteobacteria > Oceanimonas)
Genes are placed on KEGG's reference pathway by orthology. The organism may not use every step.
Class: Metabolism > Amino acid metabolism

[Lysine biosynthesis, succinyl-DAP pathway, aspartate => lysine (module M00016, complete in this genome)]
(1) L-Aspartate => 4-Phospho-L-aspartate. ATP + L-Aspartate <=> ADP + 4-Phospho-L-aspartate (R00480, EC 2.7.2.4). Catalysed by aspartate kinase: GU3_11455, GU3_11955; bifunctional aspartokinase / homoserine dehydrogenase 1: thrA (GU3_07365); bifunctional aspartokinase / homoserine dehydrogenase 2: metL (GU3_01035).
(2) 4-Phospho-L-aspartate => L-Aspartate 4-semialdehyde. L-Aspartate 4-semialdehyde + Orthophosphate + NADP+ <=> 4-Phospho-L-aspartate + NADPH + H+ (R02291, EC 1.2.1.11). Catalysed by aspartate-semialdehyde dehydrogenase: GU3_13720.
(3) L-Aspartate 4-semialdehyde => (2S,4S)-4-Hydroxy-2,3,4,5-tetrahydrodipicolinate. L-Aspartate 4-semialdehyde + Pyruvate <=> (2S,4S)-4-Hydroxy-2,3,4,5-tetrahydrodipicolinate + H2O (R10147, EC 4.3.3.7). Catalysed by 4-hydroxy-tetrahydrodipicolinate synthase: GU3_02590, GU3_04515, GU3_15735.
(4) (2S,4S)-4-Hydroxy-2,3,4,5-tetrahydrodipicolinate => 2,3,4,5-Tetrahydrodipicolinate. 2,3,4,5-Tetrahydrodipicolinate + NAD+ + H2O <=> (2S,4S)-4-Hydroxy-2,3,4,5-tetrahydrodipicolinate + NADH + H+ (R04198, EC 1.17.1.8). Catalysed by 4-hydroxy-tetrahydrodipicolinate reductase: GU3_12300. Alternatively: 2,3,4,5-Tetrahydrodipicolinate + NADP+ + H2O <=> (2S,4S)-4-Hydroxy-2,3,4,5-tetrahydrodipicolinate + NADPH + H+ (R04199, EC 1.17.1.8). Catalysed by 4-hydroxy-tetrahydrodipicolinate reductase: GU3_12300.
(5) 2,3,4,5-Tetrahydrodipicolinate => N-Succinyl-2-L-amino-6-oxoheptanedioate. Succinyl-CoA + 2,3,4,5-Tetrahydrodipicolinate + H2O <=> CoA + N-Succinyl-2-L-amino-6-oxoheptanedioate (R04365, EC 2.3.1.117). Catalysed by 2,3,4,5-tetrahydropyridine-2,6-dicarboxylate N-succinyltransferase: GU3_07035.
(6) N-Succinyl-2-L-amino-6-oxoheptanedioate <=> N-Succinyl-LL-2,6-diaminoheptanedioate. N-Succinyl-LL-2,6-diaminoheptanedioate + 2-Oxoglutarate <=> N-Succinyl-2-L-amino-6-oxoheptanedioate + L-Glutamate (R04475, EC 2.6.1.17). Catalysed by acetylornithine/N-succinyldiaminopimelate aminotransferase: argD (GU3_14255).
(7) N-Succinyl-LL-2,6-diaminoheptanedioate => LL-2,6-Diaminoheptanedioate. N-Succinyl-LL-2,6-diaminoheptanedioate + H2O <=> Succinate + LL-2,6-Diaminoheptanedioate (R02734, EC 3.5.1.18). Catalysed by succinyl-diaminopimelate desuccinylase: GU3_08460.
(8) LL-2,6-Diaminoheptanedioate <=> meso-2,6-Diaminoheptanedioate (R02735, EC 5.1.1.7). Catalysed by diaminopimelate epimerase: dapF (GU3_02435).
(9) meso-2,6-Diaminoheptanedioate => L-Lysine. meso-2,6-Diaminoheptanedioate <=> L-Lysine + CO2 (R00451, EC 4.1.1.20). Catalysed by diaminopimelate decarboxylase: GU3_02430.

[Further reactions]
  2-Oxoadipate <=> L-2-Aminoadipate. L-2-Aminoadipate + 2-Oxoglutarate <=> 2-Oxoadipate + L-Glutamate (R01939, EC 2.6.1.39). Catalysed by 2-aminoadipate transaminase: GU3_04555.
  meso-2,6-Diaminoheptanedioate => UDP-N-acetylmuramoyl-L-alanyl-gamma-D-glutamyl-meso-2,6-diaminopimelate. ATP + UDP-N-acetylmuramoyl-L-alanyl-D-glutamate + meso-2,6-Diaminoheptanedioate <=> ADP + Orthophosphate + UDP-N-acetylmuramoyl-L-alanyl-gamma-D-glutamyl-meso-2,6-diaminopimelate (R02788, EC 6.3.2.13). Catalysed by UDP-N-acetylmuramoyl-L-alanyl-D-glutamate--2,6-diaminopimelate ligase: GU3_04345.
  UDP-N-acetylmuramoyl-L-alanyl-gamma-D-glutamyl-meso-2,6-diaminopimelate => UDP-N-acetylmuramoyl-L-alanyl-D-glutamyl-6-carboxy-L-lysyl-D-alanyl-D-alanine. ATP + UDP-N-acetylmuramoyl-L-alanyl-gamma-D-glutamyl-meso-2,6-diaminopimelate + D-Alanyl-D-alanine <=> ADP + Orthophosphate + UDP-N-acetylmuramoyl-L-alanyl-D-glutamyl-6-carboxy-L-lysyl-D-alanyl-D-alanine (R04617, EC 6.3.2.10). Catalysed by UDP-N-acetylmuramoyl-tripeptide--D-alanyl-D-alanine ligase: GU3_04350.
  L-Homoserine <=> L-Aspartate 4-semialdehyde. L-Homoserine + NAD+ <=> L-Aspartate 4-semialdehyde + NADH + H+ (R01773, EC 1.1.1.3). Catalysed by bifunctional aspartokinase / homoserine dehydrogenase 1: thrA; bifunctional aspartokinase / homoserine dehydrogenase 2: metL.
  L-Homoserine <=> L-Aspartate 4-semialdehyde. L-Homoserine + NADP+ <=> L-Aspartate 4-semialdehyde + NADPH + H+ (R01775, EC 1.1.1.3). Catalysed by bifunctional aspartokinase / homoserine dehydrogenase 1: thrA; bifunctional aspartokinase / homoserine dehydrogenase 2: metL.

[Modules complete in this genome]
  Lysine biosynthesis, succinyl-DAP pathway, aspartate => lysine (M00016)
